Phytohormone action > cytokinin > perception and signal transduction
Oryza sativa ssp. japonica, MapMan bin assignment (PLAZA 5.0)

Identifier: 11.4.2
Parent bin: Phytohormone action > cytokinin
Child terms with annotated genes: Phytohormone action > cytokinin > perception and signal transduction > receptor protein (AHK) (4); Phytohormone action > cytokinin > perception and signal transduction > signal transducer (AHP) (4); Phytohormone action > cytokinin > perception and signal transduction > signalling pathway activator (CKI1) (1); Phytohormone action > cytokinin > perception and signal transduction > B-type ARR response activator (7); Phytohormone action > cytokinin > perception and signal transduction > A-type ARR response negative regulator (13)

Phytohormone action > cytokinin > perception and signal transduction > receptor protein (AHK) (4):
LOC107275680, LOC4333916, LOC4348447, LOC4352167

Phytohormone action > cytokinin > perception and signal transduction > signal transducer (AHP) (4):
- LOC4338006 (pseudo histidine-containing phosphotransfer protein 2-like)
- LOC4347886 (histidine-containing phosphotransfer protein 2-like)
- LOC4346300 (histidine-containing phosphotransfer protein 1-like)
- LOC4326166 (pseudo histidine-containing phosphotransfer protein 1)

Phytohormone action > cytokinin > perception and signal transduction > signalling pathway activator (CKI1) (1):
- LOC107276745 (probable histidine kinase 2)

Phytohormone action > cytokinin > perception and signal transduction > B-type ARR response activator (7):
- LOC107276289 (two-component response regulator ORR30)
- LOC4325022 (two-component response regulator ORR26-like)
- LOC4328516 (two-component response regulator ORR24-like)
- LOC4331008 (two-component response regulator ORR23-like)
- LOC4332111 (two-component response regulator ORR21-like)
- LOC4340320 (two-component response regulator ORR22-like)
- LOC4341665 (two-component response regulator ORR25)

Phytohormone action > cytokinin > perception and signal transduction > A-type ARR response negative regulator (13):
LOC4337372, LOC107275331, LOC4331245, LOC4329677, LOC9270123, LOC107276271, LOC4325747, LOC107275387, LOC4351462, LOC4335937, LOC4336439, LOC4330059, LOC4349747
